UDP-alpha-D-glucuronate biosynthesis in Flammeovirga pacifica

Class: Nucleotide-sugar biosynthesis. Proteins placed by automatic annotation (unreviewed entries).

Sub-pathway: UDP-alpha-D-glucuronate from UDP-alpha-D-glucose
Step 1 of 1: UDP-glucose 6-dehydrogenase (EC 1.1.1.22). Genes: NH26_00610 (A0A1S1YVA2)
  UDP-alpha-D-glucose + 2 NAD(+) + H2O = UDP-alpha-D-glucuronate + 2 NADH + 3 H(+) [RHEA:23596]
